Ribosome 50S subunit in Haliovirga abyssi IC12

Genome GCF_030295325.1 (Fusobacteriota); 32 of 33 orthologous groups present.

- RplA, Ribosomal protein L1 (COG0081): RDY08_RS09445 (WP_307904159.1, 235 aa)
- RplB, Ribosomal protein L2 (COG0090): RDY08_RS00455 (WP_307904478.1, 277 aa)
- RplC, Ribosomal protein L3 (COG0087): RDY08_RS00440 (WP_307904475.1, 209 aa)
- RplD, Ribosomal protein L4 (COG0088): RDY08_RS00445 (WP_307904476.1, 211 aa)
- RplE, Ribosomal protein L5 (COG0094): RDY08_RS00500 (WP_307905463.1, 175 aa)
- RplF, Ribosomal protein L6P/L9E (COG0097): RDY08_RS00515 (WP_307904489.1, 177 aa)
- RplI, Ribosomal protein L9 (COG0359): RDY08_RS07810 (WP_307903811.1, 149 aa)
- RplJ, Ribosomal protein L10 (COG0244): RDY08_RS09440 (WP_307904158.1, 168 aa)
- RplK, Ribosomal protein L11 (COG0080): RDY08_RS09450 (WP_307904161.1, 141 aa)
- RplL, Ribosomal protein L7/L12 (COG0222): RDY08_RS09435 (WP_307904157.1, 122 aa)
- RplM, Ribosomal protein L13 (COG0102): RDY08_RS07005 (WP_307905451.1, 138 aa)
- RplN, Ribosomal protein L14 (COG0093): RDY08_RS00490 (WP_307904485.1, 122 aa)
- RplO, Ribosomal protein L15 (COG0200): RDY08_RS00535 (WP_307904493.1, 148 aa)
- RplP, Ribosomal protein L16/L10AE (COG0197): RDY08_RS00475 (WP_307904482.1, 143 aa)
- RplQ, Ribosomal protein L17 (COG0203): RDY08_RS00585 (WP_307904503.1, 116 aa)
- RplR, Ribosomal protein L18 (COG0256): RDY08_RS00520 (WP_307904490.1, 122 aa)
- RplS, Ribosomal protein L19 (COG0335): RDY08_RS01665 (WP_307904691.1, 116 aa)
- RplT, Ribosomal protein L20 (COG0292): RDY08_RS07060 (WP_307903671.1, 117 aa)
- RplU, Ribosomal protein L21 (COG0261): RDY08_RS08110 (WP_307903870.1, 103 aa)
- RplV, Ribosomal protein L22 (COG0091): RDY08_RS00465 (WP_307904480.1, 113 aa)
- RplW, Ribosomal protein L23 (COG0089): RDY08_RS00450 (WP_307904477.1, 95 aa)
- RplX, Ribosomal protein L24 (COG0198): RDY08_RS00495 (WP_307904486.1, 114 aa)
- RpmA, Ribosomal protein L27 (COG0211): RDY08_RS08100 (WP_307903868.1, 95 aa)
- RpmB, Ribosomal protein L28 (COG0227): RDY08_RS02160 (WP_307904787.1, 59 aa)
- RpmC, Ribosomal protein L29 (COG0255): RDY08_RS00480 (WP_307904483.1, 67 aa)
- RpmD, Ribosomal protein L30/L7E (COG1841): RDY08_RS00530 (WP_307904492.1, 60 aa)
- RpmE, Ribosomal protein L31 (COG0254): RDY08_RS06955 (WP_307903651.1, 69 aa)
- RpmF, Ribosomal protein L32 (COG0333): RDY08_RS04855 (WP_307905308.1, 66 aa)
- RpmG, Ribosomal protein L33 (COG0267): RDY08_RS09470 (WP_307904164.1, 49 aa)
- RpmH, Ribosomal protein L34 (COG0230): RDY08_RS10540 (WP_307904390.1, 44 aa)
- RpmI, Ribosomal protein L35 (COG0291): RDY08_RS07065 (WP_307903672.1, 68 aa)
- RpmJ, Ribosomal protein L36 (COG0257): RDY08_RS00560 (WP_307904498.1, 37 aa)
Not found in this genome: RplY (COG1825)
